# Tryptophan metabolism - Dolichospermum heterosporum
KEGG pathway dht00380
Organism: Dolichospermum heterosporum (Prokaryotes > Bacteria > Cyanobacteriota > Dolichospermum)
The steps and any description are KEGG's general ones. This genome's genes are matched to them by orthology.
Only part of this genome's gene assignments is listed here.
Class: Metabolism > Amino acid metabolism

Reactions:
Indole-3-acetaldehyde => Indole-3-acetate. Indole-3-acetaldehyde + NAD+ + H2O <=> Indole-3-acetate + NADH + H+ (R02678, EC 1.2.1.3). Catalysed by aldehyde dehydrogenase (NAD+): NG743_03495.
(Indol-3-yl)acetamide => Indole-3-acetate. (Indol-3-yl)acetamide + H2O <=> Indole-3-acetate + Ammonia (R03096, EC 3.5.1.4). Catalysed by amidase: NG743_05870.
2-Oxoadipate => Glutaryl-CoA. 2-Oxoadipate + CoA + NAD+ <=> Glutaryl-CoA + CO2 + NADH + H+ (R01933, EC 1.2.1.-). Catalysed by dihydrolipoyl dehydrogenase: lpdA (NG743_00810).
5-Hydroxyindoleacetaldehyde => 5-Hydroxyindoleacetate. 5-Hydroxyindoleacetaldehyde + NAD+ + H2O <=> 5-Hydroxyindoleacetate + H+ + NADH (R04903, EC 1.2.1.3). Catalysed by aldehyde dehydrogenase (NAD+): NG743_03495.
